Succinyl-CoA degradation in Kryptolebias marmoratus

Class: Ketone metabolism. Proteins placed by automatic annotation (unreviewed entries).

Sub-pathway: acetoacetyl-CoA from succinyl-CoA
Step 1 of 1: 3-oxoacid CoA-transferase (EC 2.8.3.5). Genes: ENSKMAG00000013433.1 (A0A3Q3ANX2)
  a 3-oxo acid + succinyl-CoA = a 3-oxoacyl-CoA + succinate [RHEA:24564]
Step 1 of 1: 3-oxoacid CoA-transferase (EC 2.8.3.5). Genes: ENSKMAG00000013433.1 (A0A3Q3G0V2)
  a 3-oxo acid + succinyl-CoA = a 3-oxoacyl-CoA + succinate [RHEA:24564]
  acetoacetate + succinyl-CoA = acetoacetyl-CoA + succinate [RHEA:25480]
